Organism: Pedobacter lusitanus. Proteins placed by automatic annotation (unreviewed entries).

Sub-pathway: N(2)-acetyl-L-ornithine from L-glutamate
Step 2 of 4: acetylglutamate kinase (EC 2.7.2.8). Genes: argB (TH53_11490, A0A0D0GII1)
  N-acetyl-L-glutamate + ATP = N-acetyl-L-glutamyl 5-phosphate + ADP [RHEA:14629]
Step 3 of 4: N-acetyl-gamma-glutamyl-phosphate reductase (EC 1.2.1.38). Genes: argC (TH53_11470, A0A0D0F619)
  N-acetyl-L-glutamate 5-semialdehyde + phosphate + NADP(+) = N-acetyl-L-glutamyl 5-phosphate + NADPH + H(+) [RHEA:21588]

Sub-pathway: carbamoyl phosphate from bicarbonate
Step 1 of 1: carbamoyl-phosphate synthase (glutamine-hydrolyzing) (EC 6.3.5.5). Genes: carA (TH53_10375, A0A0D0GRZ1)
  hydrogencarbonate + L-glutamine + 2 ATP + H2O = carbamoyl phosphate + L-glutamate + 2 ADP + phosphate + 2 H(+) [RHEA:18633]
  L-glutamine + H2O = L-glutamate + NH4(+) [RHEA:15889]

Sub-pathway: L-arginine from L-ornithine and carbamoyl phosphate
Step 3 of 3: argininosuccinate lyase (EC 4.3.2.1). Genes: argH (TH53_11505, A0A0D0GLL3), TH53_01915 (A0A0D0GNA0)
  2-(N(omega)-L-arginino)succinate = fumarate + L-arginine [RHEA:24020]

Not placed at a step:
Member: N-succinylornithine carbamoyltransferase (EC 2.1.3.11). Genes: argF' (TH53_11480, A0A0D0GLK7)
  N(2)-succinyl-L-ornithine + carbamoyl phosphate = N(2)-succinyl-L-citrulline + phosphate + H(+) [RHEA:25884]
Other members. Genes: TH53_11465 (A0A0D0GIH5)

Pathway: L-arginine biosynthesis (amino-acid biosynthesis) in Pedobacter lusitanus.
